L-homocysteine biosynthesis in Ruficoccus amylovorans

Class: Amino-acid biosynthesis. Proteins placed by automatic annotation (unreviewed entries).

Sub-pathway: L-homocysteine from S-adenosyl-L-homocysteine
Step 1 of 1: adenosylhomocysteinase (EC 3.13.2.1). Genes: ahcY (H5P28_01760, A0A842HB84)
  S-adenosyl-L-homocysteine + H2O = L-homocysteine + adenosine [RHEA:21708]
